Pantothenate/CoA biosynthesis in Roseicitreum antarcticum ZS2-28

Genome GCF_014681765.1 (Alphaproteobacteria); 7 of 13 orthologous groups present.

- PanB, Ketopantoate hydroxymethyltransferase (COG0413; EC 2.1.2.11): H9529_RS13835 (WP_092885173.1, 269 aa)
- GadA, Aspartate 1-decarboxylase (COG0076; EC 4.1.1.11): H9529_RS18170 (WP_143033546.1, 466 aa)
- PanC, Pantothenate synthetase (pantoate--beta-alanine ligase, AMP-forming) (COG0414; EC 6.3.2.1): H9529_RS13830 (WP_092885171.1, 286 aa)
- CoaA, Pantothenate kinase (COG1072; EC 2.7.1.33): H9529_RS09125 (WP_143033569.1, 218 aa)
- CoaBC, Phosphopantothenoylcysteine synthetase (COG0452; EC 4.1.1.36;EC 6.3.2.5): H9529_RS02055 (WP_092886044.1, 476 aa), H9529_RS12865 (WP_092884867.1, 426 aa)
- CoaD, Phosphopantetheine adenylyltransferase (COG0669; EC 2.7.7.3): H9529_RS02960 (WP_092891272.1, 163 aa)
- CoaE, Dephospho-CoA kinase (COG0237; EC 2.7.1.24): H9529_RS11520 (WP_092884398.1, 201 aa)
Not found in this genome: PanE (COG1893), PanD (COG0853), aPPS (COG1701), PanK (COG5146), PoK (COG1829), CAB4 (COG1019)
